DUMP biosynthesis in Aspergillus luchuensis

Class: Pyrimidine metabolism. Proteins placed by automatic annotation (unreviewed entries).

Sub-pathway: dUMP from dCTP (dUTP route)
Step 2 of 2: dUTP diphosphatase (EC 3.6.1.23). Genes: DUT1 (AKAW2_20621S, A0A7R7WSA2)
  dUTP + H2O = dUMP + diphosphate + H(+) [RHEA:10248]
